Organism: Asparagus officinalis
Source: MapMan bin assignment (PLAZA 5.0)

Genes assigned to this bin (2):
- evm.TU.AsparagusV1_06.1118.V1.1
- evm.TU.AsparagusV1_01.2979.V1.1

MapMan bin: Redox homeostasis > ascorbate-based redox regulation > ascorbate metabolism > L-galactose biosynthesis pathway > phosphomannose isomerase (PMI)
Identifier: 10.5.6.1.1
Parent bin: Redox homeostasis > ascorbate-based redox regulation > ascorbate metabolism > L-galactose biosynthesis pathway
